Pathway: Cyanoamino acid metabolism - Mycolicibacterium wolinskyi str. Jessa 2025
KEGG pathway mwj00460
Organism: Mycolicibacterium wolinskyi str. Jessa 2025
The steps and any description are KEGG's general ones. This genome's genes are matched to them by orthology.
Only part of this genome's gene assignments is listed here.
Class: Metabolism > Metabolism of other amino acids

Reactions:
* Formamide => Ammonia. Formamide + H2O <=> Formate + Ammonia (R00524, EC 3.5.1.49). Catalysed by formamidase: fmdA (ACOI2T_13125).
